Organism: Parafrankia irregularis. Proteins placed by automatic annotation (unreviewed entries).

Member: enoyl-[acyl-carrier-protein] reductase (NADH) (EC 1.3.1.9). Genes: Ga0074812_101230 (A0A0S4QE06)
  a 2,3-saturated acyl-[ACP] + NAD(+) = a (2E)-enoyl-[ACP] + NADH + H(+) [RHEA:10240]

Pathway: mycolic acid biosynthesis (lipid metabolism) in Parafrankia irregularis.
